Tryptophan metabolism in Lachnospiraceae nov ERR1022431
Subsystem of AGORA2 Lachnospiraceae nov ERR1022431, a genome-scale metabolic model of Lachnospiraceae nov ERR1022431, version 2.01. It holds 8 reactions and 7 genes.
Reactions are grouped by the subsystem they have in other AGORA2 strains.

1. anthranilate synthase (ANS), EC 4.1.3.27
   chorismate + L-glutamine → anthranilate + L-glutamate + proton + Pyruvate  (cytoplasm)
   Genes: ERR1022431.contigs.RAST.CDS.622 and ERR1022431.contigs.RAST.CDS.623
   MetaNetX MNXR32743

2. anthranilate phosphoribosyltransferase (ANPRT), EC 2.4.2.18
   anthranilate + 5-Phospho-alpha-D-ribose 1-diphosphate → Diphosphate + N-(5-Phospho-D-ribosyl)anthranilate  (cytoplasm)
   Genes: ERR1022431.contigs.RAST.CDS.624
   MetaNetX MNXR68365

3. phosphoribosylanthranilate isomerase (PRAI), EC 5.3.1.24
   N-(5-Phospho-D-ribosyl)anthranilate ⇌ 1-(2-Carboxyphenylamino)-1-deoxy-D-ribulose 5-phosphate  (cytoplasm)
   Genes: ERR1022431.contigs.RAST.CDS.626
   MetaNetX MNXR4422

4. indole-3-glycerol-phosphate synthase (IGPS), EC 4.1.1.48
   1-(2-Carboxyphenylamino)-1-deoxy-D-ribulose 5-phosphate + proton → C-(3-Indolyl)-glycerol 3-phosphate + Carbon dioxide + Water  (cytoplasm)
   Genes: ERR1022431.contigs.RAST.CDS.625
   MetaNetX MNXR3091

5. tryptophan synthase (indoleglycerol phosphate) (TRPS1), EC 4.2.1.20
   C-(3-Indolyl)-glycerol 3-phosphate + L-serine → Glyceraldehyde 3-phosphate + Water + L-tryptophan  (cytoplasm)
   Genes: ERR1022431.contigs.RAST.CDS.628 and ERR1022431.contigs.RAST.CDS.627
   MetaNetX MNXR7565

6. (1S,2R)-1-C-(indol-3-yl)glycerol 3-phosphate (TRPS3r), EC 4.2.1.20
   C-(3-Indolyl)-glycerol 3-phosphate ⇌ Glyceraldehyde 3-phosphate + Indole  (cytoplasm)
   Genes: ERR1022431.contigs.RAST.CDS.628 and ERR1022431.contigs.RAST.CDS.627
   MetaNetX MNXR9546

7. tryptophan synthase (indole) (TRPS2), EC 4.2.1.122, 4.2.1.20
   Indole + L-serine → Water + L-tryptophan  (cytoplasm)
   Genes: ERR1022431.contigs.RAST.CDS.628 and ERR1022431.contigs.RAST.CDS.627

8. anthranilate synthase 2 (ANS2), EC 4.1.3.27
   chorismate + Ammonium → anthranilate + Water + proton + Pyruvate  (cytoplasm)
   Genes: ERR1022431.contigs.RAST.CDS.622 and ERR1022431.contigs.RAST.CDS.623
   MetaNetX MNXR81688